Glyoxylate cycle in Flavobacterium stagni

Class: Carbohydrate metabolism. Proteins placed by automatic annotation (unreviewed entries).

Sub-pathway: (S)-malate from isocitrate
Step 2 of 2: malate synthase (EC 2.3.3.9). Genes: aceB (EQG61_04930, A0A4Q1KB69)
  glyoxylate + acetyl-CoA + H2O = (S)-malate + CoA + H(+) [RHEA:18181]
